Organism: Antarctobacter aquimaris. Proteins placed by automatic annotation (unreviewed entries).

Member: mannonate dehydratase (EC 4.2.1.8). Genes: uxuA (MAA8898_00897, A0A238K332)
  D-mannonate = 2-dehydro-3-deoxy-D-gluconate + H2O [RHEA:20097]

Pathway: pentose and glucuronate interconversion (carbohydrate metabolism) in Antarctobacter aquimaris.
